Isopentenyl diphosphate biosynthesis via DXP pathway in Sulfuriferula multivorans

Class: Isoprenoid biosynthesis. Proteins placed by automatic annotation (unreviewed entries).

Sub-pathway: isopentenyl diphosphate from 1-deoxy-D-xylulose 5-phosphate
Step 1 of 6: 1-deoxy-D-xylulose-5-phosphate reductoisomerase (EC 1.1.1.267). Genes: dxr (SFMTTN_2400, A0A401JG22)
  2-C-methyl-D-erythritol 4-phosphate + NADP(+) = 1-deoxy-D-xylulose 5-phosphate + NADPH + H(+) [RHEA:13717]
Step 2 of 6: 2-C-methyl-D-erythritol 4-phosphate cytidylyltransferase (EC 2.7.7.60). Genes: ispD (SFMTTN_0850, A0A401JBX5)
  2-C-methyl-D-erythritol 4-phosphate + CTP + H(+) = 4-CDP-2-C-methyl-D-erythritol + diphosphate [RHEA:13429]
Step 3 of 6: 4-(cytidine 5'-diphospho)-2-C-methyl-D-erythritol kinase (EC 2.7.1.148). Genes: ispE (SFMTTN_3222, A0A401JHB1)
  4-CDP-2-C-methyl-D-erythritol + ATP = 4-CDP-2-C-methyl-D-erythritol 2-phosphate + ADP + H(+) [RHEA:18437]
Step 4 of 6: 2-C-methyl-D-erythritol 2,4-cyclodiphosphate synthase (EC 4.6.1.12). Genes: ispF (SFMTTN_0851, A0A401JBR0)
  4-CDP-2-C-methyl-D-erythritol 2-phosphate = 2-C-methyl-D-erythritol 2,4-cyclic diphosphate + CMP [RHEA:23864]
Step 5 of 6: (E)-4-hydroxy-3-methylbut-2-enyl-diphosphate synthase (flavodoxin) (EC 1.17.7.3). Genes: ispG (SFMTTN_3001, A0A401JZJ1)
  (2E)-4-hydroxy-3-methylbut-2-enyl diphosphate + oxidized [flavodoxin] + H2O + 2 H(+) = 2-C-methyl-D-erythritol 2,4-cyclic diphosphate + reduced [flavodoxin] [RHEA:43604]
Step 6 of 6: 4-hydroxy-3-methylbut-2-enyl diphosphate reductase (EC 1.17.7.4). Genes: ispH (SFMTTN_0260, A0A401JA71)
  isopentenyl diphosphate + 2 oxidized [2Fe-2S]-[ferredoxin] + H2O = (2E)-4-hydroxy-3-methylbut-2-enyl diphosphate + 2 reduced [2Fe-2S]-[ferredoxin] + 2 H(+) [RHEA:24488]
  dimethylallyl diphosphate + 2 oxidized [2Fe-2S]-[ferredoxin] + H2O = (2E)-4-hydroxy-3-methylbut-2-enyl diphosphate + 2 reduced [2Fe-2S]-[ferredoxin] + 2 H(+) [RHEA:24825]
